DTDP-L-rhamnose biosynthesis in Denitrobacterium detoxificans

Class: Carbohydrate biosynthesis. Proteins placed by automatic annotation (unreviewed entries).

Member: dTDP-4-dehydrorhamnose 3,5-epimerase (EC 5.1.3.13). Genes: SAMN02910314_01207 (A0A172RXV0)
  dTDP-4-dehydro-6-deoxy-alpha-D-glucose = dTDP-4-dehydro-beta-L-rhamnose [RHEA:16969]
Other members. Genes: SAMN02910314_01210 (A0A172RXS8), SAMN02910314_00016 (A0A172RZS7)
